Organism: Acer truncatum
Source: MapMan bin assignment (PLAZA 5.0)

Heavy metal cation-transporting (8):
Atru.chr6.1136, Atru.chr7.1842, Atru.chr10.410, Atru.chr3.2607, Atru.chr3.248, Atru.chr9.2227, Atru.chr9.2228, Atru.chr7.800

MapMan bin: Solute transport > primary active transport > P-type ATPase superfamily > P1 family
Identifier: 24.1.2.1
Parent bin: Solute transport > primary active transport > P-type ATPase superfamily
Child terms with annotated genes: Solute transport > primary active transport > P-type ATPase superfamily > P1 family > P1B-type heavy metal cation-transporting ATPase (HMA) (8)
